Solute transport > carrier-mediated transport > fatty acid transporter (FAX)
Oryza alta, MapMan bin assignment (PLAZA 5.0)

Identifier: 24.2.21
Parent bin: Solute transport > carrier-mediated transport

Genes assigned to this bin (5):
- GWHGAZTO025078
- GWHGAZTO075113
- GWHGAZTO044190
- GWHGAZTO091693
- GWHGAZTO031846
